Peptidoglycan recycling in Vibrio rumoiensis 1S-45

Class: Cell wall biogenesis. Proteins placed by automatic annotation (unreviewed entries).

Member: N-acetylglucosamine kinase (EC 2.7.1.59). Genes: nagK (A1QC_00375, A0A1E5E6S4)
  N-acetyl-D-glucosamine + ATP = N-acetyl-D-glucosamine 6-phosphate + ADP + H(+) [RHEA:17417]
Member: anhydro-N-acetylmuramic acid kinase (EC 2.7.1.170). Genes: anmK (A1QC_11500, A0A1E5E0I2)
  1,6-anhydro-N-acetyl-beta-muramate + ATP + H2O = N-acetyl-D-muramate 6-phosphate + ADP + H(+) [RHEA:24952]
Member: N-acetylmuramic acid 6-phosphate etherase (EC 4.2.1.126). Genes: murQ (A1QC_14750, A0A1E5E4M2)
  N-acetyl-D-muramate 6-phosphate + H2O = N-acetyl-D-glucosamine 6-phosphate + (R)-lactate [RHEA:26410]
Member: UDP-N-acetylmuramate L-alanyl-gamma-D-glutamyl-meso-2,6-diaminoheptanedioate ligase (EC 6.3.2.45). Genes: mpl (A1QC_13015, A0A1E5DYU6)
  UDP-N-acetyl-alpha-D-muramate + L-alanyl-gamma-D-glutamyl-meso-2,6-diaminopimelate + ATP = UDP-N-acetyl-alpha-D-muramoyl-L-alanyl-gamma-D-glutamyl-meso-2,6-diaminopimelate + ADP + phosphate + H(+) [RHEA:29563]
Other members. Genes: nagZ (A1QC_11495, A0A1E5E0P6)
